Pathway: Vitamin B6 metabolism - Candidatus Fukatsuia symbiotica
KEGG pathway fsm00750
Organism: Candidatus Fukatsuia symbiotica (Prokaryotes > Bacteria > Enterobacteria > Fukatsuia)
Projected from a reference pathway through KEGG orthologs, so not all of it need apply to this organism.
Class: Metabolism > Metabolism of cofactors and vitamins

## Pyridoxal phosphate biosynthesis, erythrose-4P => pyridoxal-P (module M00124, partly present)
(1) D-Erythrose 4-phosphate <=> 4-Phospho-D-erythronate. D-Erythrose 4-phosphate + NAD+ + H2O <=> 4-Phospho-D-erythronate + NADH + H+ (R01825, EC 1.2.1.72). Catalysed by D-erythrose 4-phosphate dehydrogenase: CCS41_07945.
(2) 4-Phospho-D-erythronate <=> 2-Oxo-3-hydroxy-4-phosphobutanoate. 4-Phospho-D-erythronate + NAD+ <=> 2-Oxo-3-hydroxy-4-phosphobutanoate + NADH + H+ (R04210, EC 1.1.1.290). Catalysed by erythronate-4-phosphate dehydrogenase: CCS41_04020.
(3) 2-Oxo-3-hydroxy-4-phosphobutanoate <=> O-Phospho-4-hydroxy-L-threonine. Reaction R05085. No gene is listed for this step.
(4) O-Phospho-4-hydroxy-L-threonine => 2-Amino-3-oxo-4-phosphonooxybutyrate. O-Phospho-4-hydroxy-L-threonine + NAD+ <=> 2-Amino-3-oxo-4-phosphonooxybutyrate + NADH + H+ (R05681, EC 1.1.1.262). Catalysed by 4-hydroxythreonine-4-phosphate dehydrogenase: pdxA (CCS41_03760).
(5) 2-Amino-3-oxo-4-phosphonooxybutyrate => 3-Amino-2-oxopropyl phosphate. 2-Amino-3-oxo-4-phosphonooxybutyrate <=> 3-Amino-2-oxopropyl phosphate + CO2 (R07406, EC 1.1.1.262). Catalysed by 4-hydroxythreonine-4-phosphate dehydrogenase: pdxA.
(6) 3-Amino-2-oxopropyl phosphate => Pyridoxine phosphate. 3-Amino-2-oxopropyl phosphate + 1-Deoxy-D-xylulose 5-phosphate <=> Pyridoxine phosphate + Orthophosphate + 2 H2O (R05838, EC 2.6.99.2). Catalysed by pyridoxine 5-phosphate synthase: CCS41_10630.
(7) Pyridoxine phosphate => Pyridoxal phosphate. Reaction R00278. No gene is listed for this step.

## Further reactions
* O-Phospho-4-hydroxy-L-threonine => 4-Hydroxy-L-threonine. O-Phospho-4-hydroxy-L-threonine + H2O <=> 4-Hydroxy-L-threonine + Orthophosphate (R05086, EC 4.2.3.1). Catalysed by threonine synthase: CCS41_04090.
